# Protein translocation > chloroplast > inner envelope Sec2 post-import insertion system > component SecE2

Organism: Panicum hallii
Source: MapMan bin assignment (PLAZA 5.0)

Genes assigned to this bin (1):
- Pahal.2G285300

Identifier: 23.1.4.3
Parent bin: Protein translocation > chloroplast > inner envelope Sec2 post-import insertion system
